Pathway: FoxO signaling pathway - Haliotis cracherodii (black abalone)
KEGG pathway hcra04068
Organism: Haliotis cracherodii (black abalone) (Eukaryotes > Animals > other Protostomes > Mollusks)
Projected from a reference pathway through KEGG orthologs, so not all of it need apply to this organism.
Only part of this genome's gene assignments is listed here.
Class: Environmental Information Processing > Signal transduction

Interactions and regulation (reference wiring, genes placed by orthology):
  139465728 [TGFBR1] activates 139461208 [SMAD3].
  ADP activates 139478538 [STK11].
  139478538 [STK11] activates 139478534 [PRKAA]/139441959 [PRKAB]/139465037 [PRKAG] and 139474763 [FOXO3] by phosphorylation.
  139478534 [PRKAA]/139441959 [PRKAB]/139465037 [PRKAG] activates 139474763 [FOXO3] by phosphorylation.
  AMP activates 139478538 [STK11].
  139461116 [SMAD4] activates 139461208 [SMAD3].
  139468270 [JNK] activates 139474763 [FOXO3] by phosphorylation.
  139456452 [NLK] inhibits 139474763 [FOXO3] by phosphorylation.
  L-Glutamate activates 139474406 [GRM1].
  139474406 [GRM1] binds 139444609 [HOMER].
  139444609 [HOMER] indirectly activates 139471324 [PIK3CA_B_D]/139478242 [PIK3R1_2_3].
  139471324 [PIK3CA_B_D]/139478242 [PIK3R1_2_3] activates Phosphatidylinositol-3,4,5-trisphosphate.
  Phosphatidylinositol-3,4,5-trisphosphate activates 139467942 [PDPK1].
  139467942 [PDPK1] activates 139469415 [IKBKA], 139443505 [AKT] and 139480405 [SGK3] by phosphorylation.
  139480405 [SGK3] inhibits 139474763 [FOXO3] by phosphorylation.
  139443505 [AKT] activates 139469415 [IKBKA] by phosphorylation.
  139443505 [AKT] inhibits 139474763 [FOXO3] by phosphorylation.
  139469415 [IKBKA] inhibits 139474763 [FOXO3] by phosphorylation.
  139469415 [IKBKA] inhibits 139468418 [PTEN].
  139468418 [PTEN] inhibits Phosphatidylinositol-3,4,5-trisphosphate by dephosphorylation.
  139465894 [CDK2] inhibits 139474763 [FOXO3] by phosphorylation.
  139466776 [PRMT1] activates 139474763 [FOXO3] by methylation.
  139469527 [USP7] inhibits 139474763 [FOXO3].
  139474763 [FOXO3] induces expression of 139448157 [CCNB3], 139474553 [CCND2], 139478682 [PLK2]/139449570 [PLK4], 139479158 [GADD45] group (139479158 [GADD45], 139479159 [GADD45], 139479885 [GADD45], 139480056 [GADD45], 139480130 [GADD45]), 139447900 [TNFSF6], 139452159 [BNIP3], 139468694 [ATG12], 139473734 [ATM], 139454321 [pckA], 139465759 [G6PC], 139478822 [KLF2] and 139478628 [FBXO25_32].
  139463746 [EGFR] activates 139468054 [GRB2].
  139468054 [GRB2] activates 139444150 [SOS].
  139444150 [SOS] activates 139462396 [KRAS].
  139462396 [KRAS] activates 139445395 [BRAF].
  139445395 [BRAF] activates 139479979 [MAP2K1] by phosphorylation.
  139479979 [MAP2K1] activates 139456540 [ERK] by phosphorylation.
  139456540 [ERK] inhibits 139474763 [FOXO3] by phosphorylation.

Genes:
  139471324: phosphatidylinositol 4,5-bisphosphate 3-kinase catalytic subunit alpha isoform-like [K00922; EC 2.7.1.153]
  139465759: glucose-6-phosphatase [K01084; EC 3.1.3.9]
  139468418: phosphatidylinositol-3,4,5-trisphosphate 3-phosphatase and dual-specificity protein phosphatase PTEN [K01110; EC 3.1.3.16, 3.1.3.48, 3.1.3.67]
  139454321: phosphoenolpyruvate carboxykinase (GTP) [K01596; EC 4.1.1.32]
  139465894: cyclin-dependent kinase 2 [K02206; EC 2.7.11.22]
  139478242: phosphatidylinositol 3-kinase regulatory subunit alpha-like isoform X1 [K02649]
  139444150: son of sevenless [K03099]
  139480135: F-box and leucine-rich repeat protein 1 (S-phase kinase-associated protein 2) [K03875]
  139463746: epidermal growth factor receptor [K04361; EC 2.7.10.1]
  139468054: sex muscle abnormal protein 5-like [K04364]
  139445395: B-Raf proto-oncogene serine/threonine-protein kinase [K04365; EC 2.7.11.1]
  139479979: mitogen-activated protein kinase kinase 1 [K04368; EC 2.7.12.2]
  139456540: mitogen-activated protein kinase 1/3 [K04371; EC 2.7.11.24]
  139447900: tumor necrosis factor ligand superfamily member 6 [K04389]
  139479158: growth arrest and DNA damage-inducible protein GADD45 gamma-like [K04402]
  139479159: growth arrest and DNA damage-inducible protein GADD45 alpha-like [K04402]
  139479885: growth arrest and DNA damage-inducible protein GADD45 gamma-like [K04402]
  139480056: growth arrest and DNA damage-inducible protein GADD45 alpha-like [K04402]
  139480130: growth arrest and DNA damage-inducible protein GADD45 gamma-like [K04402]
  139468270: mitogen-activated protein kinase 8/9/10 (c-Jun N-terminal kinase) [K04440; EC 2.7.11.24]
  139443505: RAC serine/threonine-protein kinase [K04456; EC 2.7.11.1]
  139469415: inhibitor of nuclear factor kappa-B kinase subunit alpha [K04467; EC 2.7.11.10]
  139456452: nemo like kinase [K04468; EC 2.7.11.24]
  139450661: E1A/CREB-binding protein [K04498; EC 2.3.1.48]
  139461116: mothers against decapentaplegic homolog 4 [K04501]
  139471689: insulin receptor [K04527; EC 2.7.10.1]
  139474406: metabotropic glutamate receptor 1 [K04603]
  139465728: TGF-beta receptor type-1 [K04674; EC 2.7.11.30]
  139473734: serine-protein kinase ATM [K04728; EC 2.7.11.1]
  139473575: insulin-like growth factor 1 [K05459]
  139467942: 3-phosphoinositide dependent protein kinase-1 [K06276; EC 2.7.11.1]
  139478534: 5'-AMP-activated protein kinase, catalytic alpha subunit [K07198; EC 2.7.11.31]
  139441959: 5'-AMP-activated protein kinase, regulatory beta subunit [K07199]
  139465037: 5'-AMP-activated protein kinase, regulatory gamma subunit [K07200]
  139478538: serine/threonine-protein kinase 11 [K07298; EC 2.7.11.1]
  139462396: GTPase KRas [K07827]
  139468694: ubiquitin-like protein ATG12 [K08336]
  139478682: polo-like kinase 2 [K08861; EC 2.7.11.21]
  139449570: polo-like kinase 4 [K08863; EC 2.7.11.21]
  139442788: forkhead box protein G [K09385]
  139474763: forkhead box protein O3 [K09408]
  139474553: G1/S-specific cyclin-D2 [K10151]
  139478628: F-box protein 25/32 [K10305]
  139468273: NAD-dependent protein deacetylase sirtuin 1 [K11411; EC 2.3.1.286]
  139466776: type I protein arginine methyltransferase [K11434; EC 2.1.1.319]
  139469527: ubiquitin carboxyl-terminal hydrolase 7 [K11838; EC 3.4.19.12]
  139480405: serum/glucocorticoid-regulated kinase 3 [K13304; EC 2.7.11.1]
  139444609: homer [K15010]
  139452159: BCL2/adenovirus E1B 19 kDa protein-interacting protein 3 [K15464]
  139478822: krueppel-like factor 2 [K17845]
  139448157: G2/mitotic-specific cyclin-B3 [K21771]
  139461208: mothers against decapentaplegic homolog 3 [K23605]
